Protoporphyrin-IX biosynthesis in Neomoorella glycerini

Class: Porphyrin-containing compound metabolism. Proteins placed by automatic annotation (unreviewed entries).

Sub-pathway: 5-aminolevulinate from L-glutamyl-tRNA(Glu)
Step 1 of 2: glutamyl-tRNA reductase (EC 1.2.1.70). Genes: hemA (MGLY_30370, A0A6I5ZVX5)
  (S)-4-amino-5-oxopentanoate + tRNA(Glu) + NADP(+) = L-glutamyl-tRNA(Glu) + NADPH + H(+) [RHEA:12344]
Step 2 of 2: glutamate-1-semialdehyde 2,1-aminomutase (EC 5.4.3.8). Genes: hemL (MGLY_30290, A0A6I5ZVD9)
  (S)-4-amino-5-oxopentanoate = 5-aminolevulinate [RHEA:14265]

Sub-pathway: coproporphyrinogen-III from 5-aminolevulinate
Step 1 of 4: porphobilinogen synthase (EC 4.2.1.24). Genes: hemB (MGLY_30330, A0A6I5ZUB5)
  2 5-aminolevulinate = porphobilinogen + 2 H2O + H(+) [RHEA:24064]

Sub-pathway: protoporphyrinogen-IX from coproporphyrinogen-III (AdoMet route)
Step 1 of 1: coproporphyrinogen dehydrogenase (EC 1.3.98.3). Genes: hemN (MGLY_18730, A0A6I5ZSY4)
  coproporphyrinogen III + 2 S-adenosyl-L-methionine = protoporphyrinogen IX + 2 5'-deoxyadenosine + 2 L-methionine + 2 CO2 [RHEA:15425]
